Glycolysis in Planktothrix agardhii NIVA-CYA 126/8

Class: Carbohydrate degradation. Proteins placed by automatic annotation (unreviewed entries).

Sub-pathway: D-glyceraldehyde 3-phosphate and glycerone phosphate from D-glucose
Step 2 of 4: glucose-6-phosphate isomerase (EC 5.3.1.9). Genes: pgi (A19Y_2269, A0A073CFX1)
  alpha-D-glucose 6-phosphate = beta-D-fructose 6-phosphate [RHEA:11816]
Step 3 of 4: 6-phosphofructokinase (EC 2.7.1.11). Genes: pfkA (A19Y_1881, A0A073CS79), pfkA (A19Y_3449, A0A073CW50)
  beta-D-fructose 6-phosphate + ATP = beta-D-fructose 1,6-bisphosphate + ADP + H(+) [RHEA:16109]
Step 4 of 4: fructose-bisphosphate aldolase (EC 4.1.2.13). Genes: fbaA (A19Y_4245, A0A073CM01)
  beta-D-fructose 1,6-bisphosphate = D-glyceraldehyde 3-phosphate + dihydroxyacetone phosphate [RHEA:14729]

Sub-pathway: D-glyceraldehyde 3-phosphate from glycerone phosphate
Step 1 of 1: triose-phosphate isomerase (EC 5.3.1.1). Genes: tpi (A19Y_0725, A0A073CPI3)
  D-glyceraldehyde 3-phosphate = dihydroxyacetone phosphate [RHEA:18585]

Sub-pathway: pyruvate from D-glyceraldehyde 3-phosphate
Step 2 of 5: phosphoglycerate kinase (EC 2.7.2.3). Genes: pgk (A19Y_1137, A0A073CD48)
  (2R)-3-phosphoglycerate + ATP = (2R)-3-phospho-glyceroyl phosphate + ADP [RHEA:14801]
Step 3 of 5: phosphoglycerate mutase (2,3-diphosphoglycerate-dependent) (EC 5.4.2.11); phosphoglycerate mutase (2,3-diphosphoglycerate-independent) (EC 5.4.2.12). Genes: pgmI (A19Y_0065, A0A073CMZ6)
  (2R)-2-phosphoglycerate = (2R)-3-phosphoglycerate [RHEA:15901]
Step 4 of 5: phosphopyruvate hydratase (EC 4.2.1.11). Genes: eno (A19Y_4319, A0A073CLH7)
  (2R)-2-phosphoglycerate = phosphoenolpyruvate + H2O [RHEA:10164]
Step 5 of 5: pyruvate kinase (EC 2.7.1.40). Genes: pyk (A19Y_3993, A0A073CK80), pykF (A19Y_4397, A0A073CL83)
  pyruvate + ATP = phosphoenolpyruvate + ADP + H(+) [RHEA:18157]
